Pentose and glucuronate interconversion in Dyadobacter psychrotolerans

Class: Carbohydrate metabolism. Proteins placed by automatic annotation (unreviewed entries).

Member: glucuronate isomerase (EC 5.3.1.12). Genes: uxaC (E0F88_17545, A0A4R5DNI4)
  D-glucuronate = D-fructuronate [RHEA:13049]
  aldehydo-D-galacturonate = keto-D-tagaturonate [RHEA:27702]
Member: mannonate dehydratase (EC 4.2.1.8). Genes: uxuA (E0F88_24805, A0A4R5DD25), uxuA (E0F88_17550, A0A4R5DRK4)
  D-mannonate = 2-dehydro-3-deoxy-D-gluconate + H2O [RHEA:20097]
